Na+-translocating Fd:NADH oxidoreductase in Asaia bogorensis NBRC 16594

Genome GCF_001547995.1 (Alphaproteobacteria); 1 of 6 orthologous groups present.

- RnfB, Na+-translocating ferredoxin:NAD+ oxidoreductase RNF, RnfB subunit (COG2878; EC 7.2.1.2): Asbog_RS00530 (WP_062163702.1, 422 aa)
Not found in this genome: RnfA (COG4657), RnfC (COG4656), RnfD (COG4658), RnfE (COG4660), RnfG (COG4659)
